Coccomyxa subellipsoidea C-169: enzymatic reactions outside pathways, EC 2.3

Source: CsubellipsoideaCyc

Reactions:
- N-acetylneuraminate + acetyl-CoA <=> N-acetyl-9-O-acetylneuraminate + coenzyme A (EC 2.3.1.45; RXN-7864)
   enzyme: N-acetylneuraminate 7-O(or 9-O)-acetyltransferase, encoded by 12893; evidence: computational
- a 1,2-diacyl-sn-glycerol + a phospholipid <=> a triacyl-sn-glycerol + a lysophospholipid (EC 2.3.1.158; 2.3.1.158-RXN)
   enzyme: Phospholipid:diacylglycerol acyltransferase, encoded by 37169; evidence: computational
- L-homoserine + acetyl-CoA <=> O-acetyl-L-homoserine + coenzyme A (EC 2.3.1.31; HOMOSERINE-O-ACETYLTRANSFERASE-RXN)
   enzyme: homoserine O-acetyltransferase, encoded by 35986; evidence: computational
- H+ + pimeloyl-CoA + L-alanine => CO2 + coenzyme A + 8-amino-7-oxononanoate (EC 2.3.1.47; 7KAPSYN-RXN)
   enzyme: 8-amino-7-oxononanoate synthase, encoded by 55900, 34890; evidence: computational
- 2 acetyl-CoA <=> acetoacetyl-CoA + coenzyme A (EC 2.3.1.9; ACETYL-COA-ACETYLTRANSFER-RXN)
   enzyme: acetyl-CoA acetyltransferase, encoded by 37141; evidence: computational
- propanoyl-CoA + 6 (S)-methylmalonyl-CoA + 6 NADPH + 12 H+ <=> 6-deoxyerythronolide B + 7 coenzyme A + 6 CO2 + H2O + 6 NADP+ (EC 2.3.1.94; ERYTHRONOLIDE-SYNTHASE-RXN)
   enzyme: 6-deoxyerythronolide B synthase, encoded by 46829; evidence: computational
- an acyl-[acyl-carrier protein] + a malonyl-[acp] + H+ <=> a 3-oxoacyl-[acyl-carrier protein] + CO2 + a soluble [acyl-carrier protein] (EC 2.3.1.41; 2.3.1.41-RXN)
   enzyme: β-ketoacyl [acyl-carrier protein] synthase, encoded by 58178, 54810, 58181, 49000, 44339, 47508, 58179, 11277, 42572; evidence: computational
- acetyl-CoA + a soluble [acyl-carrier protein] <=> coenzyme A + an acetyl-[acp] (EC 2.3.1.86; ACP-S-ACETYLTRANSFER-RXN)
   enzyme: acetyl-CoA:ACP transacylase, encoded by 58178, 58181, 49000, 44339, 47508, 58179, 42572; evidence: computational
- acetyl-CoA + n malonyl-CoA + 2n NADPH + 2n H+ <=> a long-chain fatty acid + (n+1) coenzyme A + n CO2 + 2n NADP+ (EC 2.3.1.85; FATTY-ACID-SYNTHASE-RXN)
   enzyme: acyl-CoA:malonyl-CoA C-acyltransferase, encoded by 58178, 58181, 49000, 44339, 47508, 58179, 42572; evidence: computational
- a hexanoyl-[acp] + 7 malonyl-CoA + 5 H+ <=> norsolorinate anthrone + a soluble [acyl-carrier protein] + 7 coenzyme A + 7 CO2 + 2 H2O (EC 2.3.1.221; RXN-9479)
   enzyme: norsolorinate anthrone synthase, encoded by 7678; evidence: computational
- acetyl-CoA + an aliphatic α,ω-diamine => Aliphatic-N-Acetyl-Diamines + coenzyme A + H+ (EC 2.3.1.57; DIAMACTRANS-RXN)
   enzyme: diamine N-acetyltransferase, encoded by 60039; evidence: computational
- an L-arginyl-[tRNAArg] + an N-terminal L-glutamyl-[protein] => a tRNAArg + an N-terminal L-arginiyl-L-glutamyl-[protein] + H+ (EC 2.3.2.8; RXN-17888)
   enzyme: arginyl-tRNA--protein transferase, encoded by 47695; evidence: computational
- an L-arginyl-[tRNAArg] + an N-terminal 3-sulfino-L-alanyl-[protein] => a tRNAArg + an N-terminal L-arginiyl-3-sulfino-L-alanyl-[protein] + H+ (EC 2.3.2.8; RXN-17890)
   enzyme: arginyl-tRNA--protein transferase, encoded by 47695; evidence: computational
- an L-arginyl-[tRNAArg] + an N-terminal L-aspartyl-[protein] <=> a tRNAArg + an N-terminal L-arginiyl-L-aspartyl-[protein] + H+ (EC 2.3.2.8; RXN-17889)
   enzyme: arginyl-tRNA--protein transferase, encoded by 47695; evidence: computational
- an L-arginyl-[tRNAArg] + an N-terminal 3-sulfo-L-alanyl-[protein] => a tRNAArg + an N-terminal L-arginiyl-3-sulfo-L-alanyl-[protein] + H+ (EC 2.3.2.8; RXN-17891)
   enzyme: arginyl-tRNA--protein transferase, encoded by 47695; evidence: computational
- phosphate + acetyl-CoA <=> acetyl phosphate + coenzyme A (EC 2.3.1.8; PHOSACETYLTRANS-RXN)
   enzyme: phosphate acetyltransferase, encoded by 54357; evidence: computational
- 2-methylbutanoyl-CoA + an [apo BCAA dehydrogenase E2 protein] N6-dihydrolipoyl-L-lysine <=> an [apo BCAA dehydrogenase E2 protein] N6-S-[2-methylbutanoyl]dihydrolipoyl-L-lysine + coenzyme A (EC 2.3.1.168; MBCOA-DHLIPOAMIDE-RXN)
   enzyme: dihydrolipoyllysine-residue (2-methylbutanoyl)transferase, encoded by 37567; evidence: computational
- a 1-(1-alkenyl)-sn-glycero-3-phosphocholine + an acyl-CoA <=> a plasmenylcholine + coenzyme A (EC 2.3.1.25; PLASMALOGEN-SYNTHASE-RXN)
   enzyme: Plasmalogen synthase, encoded by 29562, 5505, 7910; evidence: computational
- isovaleryl-CoA + an [apo BCAA dehydrogenase E2 protein] N6-dihydrolipoyl-L-lysine => a [apo BCAA dehydrogenase E2 protein] N6-S-[3-methylbutanoyl]dihydrolipoyl-L-lysine + coenzyme A (EC 2.3.1.168; ISOVALERYLCOA-DHLIPOAMIDE-RXN)
   enzyme: dihydrolipoyllysine-residue (3-methylbutanoyl)transferase, encoded by 37567; evidence: computational
- α-D-glucosaminide-[heparan sulfate] + acetyl-CoA <=> N-acetyl-α-D-glucosaminide-[heparan sulfate] + coenzyme A (EC 2.3.1.78; 2.3.1.78-RXN)
   enzyme: Heparan-alpha-glucosaminide N-acetyltransferase, encoded by 42235; evidence: computational
- acetyl-CoA + 6 (S)-methylmalonyl-CoA + 6 NADPH + 12 H+ <=> 8,8a-deoxyoleandolide + 6 CO2 + 7 coenzyme A + H2O + 6 NADP+ (EC 2.3.1; RXN-12914)
   enzyme: 8,8a-deoxyoleandolide synthase, encoded by 39545; evidence: computational
- an alcohol + acetyl-CoA <=> an acetic ester + coenzyme A (EC 2.3.1.84; ALCOHOL-O-ACETYLTRANSFERASE-RXN)
   enzyme: Alcohol O-acetyltransferase, encoded by 49039, 16019, 35372; evidence: computational
- an acyl-CoA + a 2-lysophosphatidylcholine <=> a phosphatidylcholine + coenzyme A (EC 2.3.1.23; 2.3.1.23-RXN)
   enzyme: 1-acylglycerophosphocholine O-acyltransferase, encoded by 19266, 27778, 11197, 56946, 15166; evidence: computational
- a 5-L-glutamyl-[peptide] + an amino acid <=> an α-(5-L-glutamyl)-amino acid + a peptide (EC 2.3.2.2; GAMMA-GLUTAMYLTRANSFERASE-RXN)
   enzyme: γ-glutamyltranspeptidase, encoded by 13642, 26706; evidence: computational
- a myristoyl-[acp] + malonyl-CoA + H+ <=> a 3-oxohexadecanoyl-[acp] + CO2 + coenzyme A (EC 2.3.1.86; RXN-9654)
   enzyme: 3-oxo-palmitoyl-[acyl-carrier protein] synthase, encoded by 47508, 42572; evidence: computational
- a dodecanoyl-[acp] + malonyl-CoA + H+ <=> a 3-oxotetradecanoyl-[acp] + CO2 + coenzyme A (EC 2.3.1.86; RXN-9653)
   enzyme: 3-oxo-meristoyl-[acyl-carrier protein] synthase, encoded by 47508, 42572; evidence: computational
- a hexanoyl-[acp] + malonyl-CoA + H+ <=> a 3-oxooctanoyl-[acp] + CO2 + coenzyme A (EC 2.3.1.86; RXN-9650)
   enzyme: 3-oxo-octanoyl-[acyl-carrier protein] synthase, encoded by 47508, 42572; evidence: computational
- a butanoyl-[acp] + malonyl-CoA + H+ <=> a 3-oxohexanoyl-[acp] + CO2 + coenzyme A (EC 2.3.1.86; RXN-9648)
   enzyme: 3-oxo-hexanoyl-[acyl-carrier protein] synthase, encoded by 47508, 42572; evidence: computational
- a stearoyl-[acp] + malonyl-CoA + 3 H+ <=> 1-nonadecene + 2 CO2 + a soluble [acyl-carrier protein] + coenzyme A (EC 2.3.1; RXN-13261)
   enzyme: stearoyl-[acp] elongase/decarboxylase, encoded by 45398; evidence: computational
- a decanoyl-[acp] + malonyl-CoA + H+ <=> a 3-oxododecanoyl-[acp] + CO2 + coenzyme A (EC 2.3.1.86; RXN-9652)
   enzyme: 3-oxo-dodecanoyl-[acyl-carrier protein] synthase, encoded by 47508, 42572; evidence: computational
- a phytochelatin + glutathione <=> a phytochelatin + glycine (EC 2.3.2.15; 2.3.2.15-RXN)
   enzyme: glutathione gamma-glutamylcysteinyltransferase, encoded by 19902; evidence: computational
- a heptodecanoyl-[acp] + malonyl-CoA + H+ + a reduced two electron carrier <=> 1-octadecene + 2 CO2 + a soluble [acyl-carrier protein] + coenzyme A + an oxidized electron carrier (EC 2.3.1; RXN-13259)
   enzyme: heptadecanoyl-[acp] elongase/decarboxylase, encoded by 45398; evidence: computational
- an octanoyl-[acp] + malonyl-CoA + H+ <=> a 3-oxodecanoyl-[acp] + CO2 + coenzyme A (EC 2.3.1.86; RXN-9651)
   enzyme: 3-oxo-decanoyl-[acyl-carrier protein] synthase, encoded by 47508, 42572; evidence: computational
- a palmitoyl-[acp] + malonyl-CoA <=> 1-heptadecene + 2 CO2 + a soluble [acyl-carrier protein] + coenzyme A (EC 2.3.1; RXN-13258)
   enzyme: palmitoyl-[acp] elongase/decarboxylase, encoded by 45398; evidence: computational
- L-lysine + acetyl phosphate <=> H+ + phosphate + N6-acetyl-L-lysine (EC 2.3.1.32; LYSINE-N-ACETYLTRANSFERASE-RXN)
   enzyme: Lysine N-acetyltransferase, encoded by 54791; evidence: computational
- acetoacetyl-CoA + H2O + acetyl-CoA <=> H+ + coenzyme A + (S)-3-hydroxy-3-methylglutaryl-CoA (EC 2.3.3.10; HYDROXYMETHYLGLUTARYL-COA-SYNTHASE-RXN)
   enzyme: hydroxymethyl glutaryl-CoA synthase, encoded by 27385; evidence: computational
- L-threonylcarbamoyladenylate + an adenine37 in tRNA <=> an N6-L-threonylcarbamoyladenine37 in tRNA + AMP (EC 2.3.1.234; RXN-14570)
   enzyme: N6-L-threonylcarbamoyladenine synthase, encoded by 48195, 27017; evidence: computational
- stearoyl-CoA + malonyl-CoA + 2 NAD(P)H + 3 H+ <=> icosanoyl-CoA + CO2 + coenzyme A + 2 NAD(P)+ + H2O (EC 2.3.1.119; ICOSANOYL-COA-SYNTHASE-RXN)
   enzyme: 18441, encoded by 18441; evidence: computational
   enzyme: 12119, encoded by 12119; evidence: computational
- palmitoyl-CoA + 1-16:0-2-lysophosphatidylcholine <=> 1,2-dipalmitoyl-phosphatidylcholine + coenzyme A (EC 2.3.1.23; RXN-15066)
   enzyme: acyl-CoA:lyso-phosphatidylcholine acyltransferase, encoded by 11197, 15166; evidence: computational
- a 2-acylglycerol + an acyl-CoA <=> a 1,2-diglyceride + coenzyme A (EC 2.3.1.22; 2-ACYLGLYCEROL-O-ACYLTRANSFERASE-RXN)
   enzyme: 2-acylglycerol O-acyltransferase, encoded by 16077; evidence: computational
- a peptide with N-terminal L-glutamine <=> a peptide with N-terminal 5-oxo-L-proline + ammonium (EC 2.3.2.5; GLUTAMINYL-PEPTIDE-CYCLOTRANSFERASE-RXN)
   enzyme: Glutaminyl-peptide cyclotransferase, encoded by 19275; evidence: computational
- L-2-amino-3-oxobutanoate + coenzyme A => glycine + acetyl-CoA (EC 2.3.1.29; AKBLIG-RXN)
   enzyme: 2-amino-3-ketobutyrate CoA ligase, encoded by 11833; evidence: computational
- D-glucosamine 1-phosphate + acetyl-CoA <=> H+ + N-acetyl-α-D-glucosamine 1-phosphate + coenzyme A (EC 2.3.1.157; 2.3.1.157-RXN)
   enzyme: glucosamine-1-phosphate acetyltransferase, encoded by 12402; evidence: computational
- a palmitoleoyl-[acp] + a malonyl-[acp] + H+ <=> an (11Z)-3-oxooctadec-11-enoyl-[acp] + CO2 + a soluble [acyl-carrier protein] (EC 2.3.1.179; 2.3.1.179-RXN)
   enzyme: 3-oxo-cis-vaccenoyl-[acp] synthase, encoded by 54967; evidence: computational
- acetyl-CoA + a 1-alkyl-2-lyso-sn-glycero-3-phosphocholine <=> coenzyme A + a 2-acetyl-1-alkyl-sn-glycero-3-phosphocholine (EC 2.3.1.67; 2.3.1.67-RXN)
   enzyme: 1-alkylglycerophosphocholine O-acetyltransferase, encoded by 19266, 56946; evidence: computational
- N-methylanthraniloyl-CoA + 3 malonyl-CoA <=> 3 CO2 + 1,3-dihydroxy-N-methylacridone + 4 coenzyme A (EC 2.3.1.159; 2.3.1.159-RXN)
   enzyme: acridone synthase, encoded by 45842; evidence: computational
- a sterol + a phosphatidylcholine <=> a 2-lysophosphatidylcholine + a steryl-ester (EC 2.3.1.43; 2.3.1.43-RXN)
   enzyme: Phosphatidylcholine--sterol O-acyltransferase, encoded by 65109, 60297; evidence: computational
- a long-chain fatty acyl-CoA + a long-chain fatty alcohol <=> coenzyme A + a long-chain ester (EC 2.3.1.75; 2.3.1.75-RXN)
   enzyme: long-chain-alcohol O-fatty-acyltransferase, encoded by 41793; evidence: computational
- N-acetylneuraminate + acetyl-CoA <=> N-acetyl-7-O-acetylneuraminate + coenzyme A (EC 2.3.1.45; 2.3.1.45-RXN)
   enzyme: N-acetylneuraminate 7-O(or 9-O)-acetyltransferase, encoded by 12893; evidence: computational
